Gluconeogenesis in Kushneria avicenniae

Class: Carbohydrate biosynthesis. Proteins placed by automatic annotation (unreviewed entries).

Member: pyruvate, water dikinase (EC 2.7.9.2). Genes: SAMN05421848_1843 (A0A1I1JXI1)
  pyruvate + ATP + H2O = phosphoenolpyruvate + AMP + phosphate + 2 H(+) [RHEA:11364]
Member: glucose-6-phosphate isomerase (EC 5.3.1.9). Genes: pgi (SAMN05421848_1177, A0A1I1IDT9)
  alpha-D-glucose 6-phosphate = beta-D-fructose 6-phosphate [RHEA:11816]
Member: triose-phosphate isomerase (EC 5.3.1.1). Genes: SAMN05421848_2987 (A0A1I1MJ15), tpiA (SAMN05421848_3193, A0A1I1MWJ1)
  D-glyceraldehyde 3-phosphate = dihydroxyacetone phosphate [RHEA:18585]
Member: phosphoenolpyruvate carboxykinase (ATP) (EC 4.1.1.49). Genes: pckA (SAMN05421848_1109, A0A1I1IHJ8)
  oxaloacetate + ATP = phosphoenolpyruvate + ADP + CO2 [RHEA:18617]
